Starch and sucrose metabolism in Yersinia aleksiciae
Subsystem of 263819.5 (emmamglass/ProbioticsAndWomensHealth), a genome-scale metabolic model of Yersinia aleksiciae. It holds 17 reactions and 28 genes.
The model file names no subsystems; reactions are grouped by the subsystem or pathway that their identifiers have in BiGG, VMH, KEGG or MetaCyc, so a group may be only a fragment of its pathway.
Identifiers like yen:YE1205 are KEGG genes, often of other species, which seem to stand in for this genome's matching genes.

- TRHL + Protein N-pros-phosphohistidine <=> Trehalose 6-phosphate + Protein histidine in the cytosol. rxn11965 (EC 2.7.1.69), encoded by yen:YE1205 or yak:ACZ76_06740.
- H2O + Trehalose 6-phosphate <=> ALPHA-D-GLUCOSE + 6-O-phosphonato-alpha-D-glucopyranose in the cytosol. Alpha,Alpha-Trehalose-6-Phosphate Phosphoglucohydrolase (EC 3.2.1.122), encoded by yak:ACZ76_06735.
- H2O + Maltose <=> 2 ALPHA-D-GLUCOSE in the cytosol. maltose glucohydrolase (EC 3.2.1.20), encoded by sna:Snas_3307 or yak:ACZ76_05010 or yak:ACZ76_13825.
- H2O + Sucrose <=> ALPHA-D-GLUCOSE + FRUCTOSE in the cytosol. R06088 (EC 3.2.1.20, 3.2.1.26, 3.2.1.48), encoded by sna:Snas_3307 or yak:ACZ76_05010 or kpj:N559_3834 or yak:ACZ76_13825.
- FRUCTOSE + ATP <=> ADP + H+ + 6-O-phosphonato-beta-D-fructofuranose in the cytosol. Hexokinase (EC 2.7.1.1, 2.7.1.4), encoded by micg:GJV80_01630 or yak:ACZ76_13785.
- Maltose + Protein N-pros-phosphohistidine <=> maltose-6-phosphate + Protein histidine in the cytosol. Protein-N(pai)-phosphohistidine:sugar N(pai)-phosphotransferase (EC 2.7.1.69), encoded by yen:YE1205 or ymo:HRD69_15565.
- Sucrose + Protein N-pros-phosphohistidine <=> 6-Phosphosucrose + Protein histidine in the cytosol. R06212 (EC 2.7.1.69), encoded by cck:Ccar_06595 or yak:ACZ76_03945 or ceu:A7L45_02215.
- 6-Phosphosucrose + H2O => Phosphate + Sucrose in the cytosol. Sucrose-Phosphatase (EC 3.1.3.24), encoded by nwa:Nwat_2809.
- H2O + 6-Phosphosucrose <=> D-glucose-6-phosphate + D-Fructose in the cytosol. Beta-Fructofuranosidase (EC 3.2.1.26), encoded by kpj:N559_3834.
- beta-D-Glucose 1-phosphate <=> beta-D-Glucose 6-phosphate in the cytosol. beta-D-Glucose 1-phosphate 1,6-phosphomutase (EC 5.4.2.6), encoded by hye:AM218_05830 or fbt:D770_05530.
- UDPglucuronate + H+ => UDP-xylose + CO2 in the cytosol. Udp-Glucuronate Decarboxylase (EC 4.1.1.35), encoded by mpk:VL20_2424.
- UDPglucuronate <=> UDPgalacturonate in the cytosol. UDP glucuronic epimerase (EC 5.1.3.6), encoded by yak:ACZ76_11315 or deo:CAY53_10930.
- D-Glucoside + H2O <=> ROH + D-Glucose in the cytosol. D-Glucoside glucohydrolase (EC 3.2.1.21), encoded by noa:BKM31_32915 or now:GBF35_11770.
- CELB + H2O <=> 2 beta-D-Glucose in the cytosol. Cellobiose Glucohydrolase (EC 3.2.1.21), encoded by noa:BKM31_32915 or now:GBF35_11770.
- CTP + Glucose-1-phosphate <=> CDP-glucose + PPi in the cytosol. Ctp:Alpha-D-Glucose-1-Phosphate Cytidylyltransferase (EC 2.7.7.33), encoded by ymo:HRD69_10855 or yak:ACZ76_10915.
- Amylose + Glucose-1-phosphate <=> Phosphate + Starch in the cytosol. 1,4-alpha-D-Glucan:orthophosphate alpha-D-glucosyltransferase (EC 2.4.1.1), encoded by yak:ACZ76_08175 or yak:ACZ76_08215 or yak:ACZ76_08230 or yak:ACZ76_08180.
- ATP + Glucose-1-phosphate => ADPglucose + PPi in the cytosol. Adenosine Diphosphate Glucose Pyrophosphorylase (EC 2.7.7.27), encoded by yak:ACZ76_08225.

Genes: yen:YE1205, yak:ACZ76_06740, ymo:HRD69_15565, hye:AM218_05830, fbt:D770_05530, mpk:VL20_2424, micg:GJV80_01630, yak:ACZ76_13785, sna:Snas_3307, yak:ACZ76_05010, yak:ACZ76_13825, kpj:N559_3834, yak:ACZ76_11315, deo:CAY53_10930, noa:BKM31_32915, now:GBF35_11770, nwa:Nwat_2809, ymo:HRD69_10855, yak:ACZ76_10915, yak:ACZ76_08175, yak:ACZ76_08215, yak:ACZ76_08230, yak:ACZ76_08180, cck:Ccar_06595, yak:ACZ76_03945, ceu:A7L45_02215, yak:ACZ76_06735, yak:ACZ76_08225